Organism: Haematospirillum jordaniae. Proteins placed by automatic annotation (unreviewed entries).

Member: 3-deoxy-8-phosphooctulonate synthase (EC 2.5.1.55). Genes: kdsA (AY555_08865, A0A143DF22)
  D-arabinose 5-phosphate + phosphoenolpyruvate + H2O = 3-deoxy-alpha-D-manno-2-octulosonate-8-phosphate + phosphate [RHEA:14053]

Pathway: lipopolysaccharide biosynthesis (bacterial outer membrane biogenesis) in Haematospirillum jordaniae.
